Organism: Regulus satrapa. Proteins placed by automatic annotation (unreviewed entries).

Other members. Genes: Nsmce2 (REGSAT_R12361, A0A7K4X5M1), Pias2 (REGSAT_R02352, A0A7K4XKR1)

Pathway: protein sumoylation (protein modification) in Regulus satrapa.
